Ribosome - Candidatus Vallotiella adelgis
KEGG pathway vcv03010
Organism: Candidatus Vallotiella adelgis (Prokaryotes > Bacteria > Betaproteobacteria > Vallotiella)
Derived from the reference map by orthology, which does not show that the pathway is active here.
Class: Genetic Information Processing > Translation

## Genes
* rpsA (GJV44_00311): 30S ribosomal protein S1 [K02945]
* rpsB (GJV44_00118): 30S ribosomal protein S2 [K02967]
* rpsC (GJV44_00070): 30S ribosomal protein S3 [K02982]
* rpsD (GJV44_00089): 30S ribosomal protein S4 [K02986]
* rpsE (GJV44_00081): 30S ribosomal protein S5 [K02988]
* rpsF (GJV44_00160): 30S ribosomal protein S6 [K02990]
* rpsG (GJV44_00060): 30S ribosomal protein S7 [K02992]
* rpsH (GJV44_00078): 30S ribosomal protein S8 [K02994]
* rpsI (GJV44_00789): 30S ribosomal protein S9 [K02996]
* rpsJ (GJV44_00063): 30S ribosomal protein S10 [K02946]
* rpsK (GJV44_00088): 30S ribosomal protein S11 [K02948]
* rpsL (GJV44_00059): 30S ribosomal protein S12 [K02950]
* rpsM (GJV44_00087): 30S ribosomal protein S13 [K02952]
* rpsN (GJV44_00077): 30S ribosomal protein S14 [K02954]
* rpsO (GJV44_00664): 30S ribosomal protein S15 [K02956]
* rpsP (GJV44_00301): 30S ribosomal protein S16 [K02959]
* rpsQ (GJV44_00073): 30S ribosomal protein S17 [K02961]
* rpsR (GJV44_00158): 30S ribosomal protein S18 [K02963]
* rpsS (GJV44_00068): 30S ribosomal protein S19 [K02965]
* rpsT (GJV44_00390): 30S ribosomal protein S20 [K02968]
* GJV44_p00008: 30S ribosomal protein S21 [K02970]
* rplA (GJV44_00054): 50S ribosomal protein L1 [K02863]
* rplB (GJV44_00067): 50S ribosomal protein L2 [K02886]
* rplC (GJV44_00064): 50S ribosomal protein L3 [K02906]
* rplD (GJV44_00065): 50S ribosomal protein L4 [K02926]
* rplE (GJV44_00076): 50S ribosomal protein L5 [K02931]
* rplF (GJV44_00079): 50S ribosomal protein L6 [K02933]
* rplL (GJV44_00056): 50S ribosomal protein L7/L12 [K02935]
* rplI (GJV44_00157): 50S ribosomal protein L9 [K02939]
* rplJ (GJV44_00055): 50S ribosomal protein L10 [K02864]
* rplK (GJV44_00053): 50S ribosomal protein L11 [K02867]
* rplM (GJV44_00790): 50S ribosomal protein L13 [K02871]
* rplN (GJV44_00074): 50S ribosomal protein L14 [K02874]
* rplO (GJV44_00083): 50S ribosomal protein L15 [K02876]
* rplP (GJV44_00071): 50S ribosomal protein L16 [K02878]
* rplQ (GJV44_00091): 50S ribosomal protein L17 [K02879]
* rplR (GJV44_00080): 50S ribosomal protein L18 [K02881]
* rplS (GJV44_00298): 50S ribosomal protein L19 [K02884]
* rplT (GJV44_00206): 50S ribosomal protein L20 [K02887]
* rplU (GJV44_00455): 50S ribosomal protein L21 [K02888]
* rplV (GJV44_00069): 50S ribosomal protein L22 [K02890]
* rplW (GJV44_00066): 50S ribosomal protein L23 [K02892]
* rplX (GJV44_00075): 50S ribosomal protein L24 [K02895]
* rplY (GJV44_00818): 50S ribosomal protein L25 [K02897]
* rpmA (GJV44_00454): 50S ribosomal protein L27 [K02899]
* rpmB (GJV44_00368): 50S ribosomal protein L28 [K02902]
* rpmC (GJV44_00072): 50S ribosomal protein L29 [K02904]
* rpmD (GJV44_00082): 50S ribosomal protein L30 [K02907]
* rpmE2 (GJV44_00189): 50S ribosomal protein L31 type B [K02909]
* rpmF (GJV44_00282): 50S ribosomal protein L32 [K02911]
* rpmG (GJV44_00369): 50S ribosomal protein L33 [K02913]
* rpmI (GJV44_00207): 50S ribosomal protein L35 [K02916]
* rpmJ (GJV44_00086): 50S ribosomal protein L36 [K02919]
